S-adenosyl-L-methionine biosynthesis in Sarcophilus harrisii

Class: Amino-acid biosynthesis. Proteins placed by automatic annotation (unreviewed entries).

Sub-pathway: S-adenosyl-L-methionine from L-methionine
Step 1 of 1: methionine adenosyltransferase (EC 2.5.1.6). Genes: MAT1A (A0A7N4P9J6), MAT2A (A0A7N4PEK5)
  L-methionine + ATP + H2O = S-adenosyl-L-methionine + phosphate + diphosphate [RHEA:21080]

Not placed at a step:
Other members. Genes: MAT2B (G3W100)
